L-lysine biosynthesis via DAP pathway in Streptomyces venezuelae

Class: Amino-acid biosynthesis. Proteins placed by automatic annotation (unreviewed entries).

Sub-pathway: (S)-tetrahydrodipicolinate from L-aspartate
Step 1 of 4: aspartate kinase (EC 2.7.2.4). Genes: DEJ47_20095 (A0A5P2BJ82)
  L-aspartate + ATP = 4-phospho-L-aspartate + ADP [RHEA:23776]
Step 2 of 4: aspartate-semialdehyde dehydrogenase (EC 1.2.1.11). Genes: asd (DEJ47_12450, A0A5P2B9F6), asd (DEJ47_20100, A0A5P2BEK6)
  L-aspartate 4-semialdehyde + phosphate + NADP(+) = 4-phospho-L-aspartate + NADPH + H(+) [RHEA:24284]
Step 3 of 4: 4-hydroxy-tetrahydrodipicolinate synthase (EC 4.3.3.7). Genes: dapA (DEJ47_08440, A0A5P2BLN9), dapA (DEJ47_28325, A0A5P2BZC1)
  L-aspartate 4-semialdehyde + pyruvate = (2S,4S)-4-hydroxy-2,3,4,5-tetrahydrodipicolinate + H2O + H(+) [RHEA:34171]
Step 4 of 4: 4-hydroxy-tetrahydrodipicolinate reductase (EC 1.17.1.8). Genes: dapB (DEJ47_28300, A0A5P2BIA2)
  (S)-2,3,4,5-tetrahydrodipicolinate + NAD(+) + H2O = (2S,4S)-4-hydroxy-2,3,4,5-tetrahydrodipicolinate + NADH + H(+) [RHEA:35323]
  (S)-2,3,4,5-tetrahydrodipicolinate + NADP(+) + H2O = (2S,4S)-4-hydroxy-2,3,4,5-tetrahydrodipicolinate + NADPH + H(+) [RHEA:35331]

Sub-pathway: LL-2,6-diaminopimelate from (S)-tetrahydrodipicolinate (succinylase route)
Step 1 of 3: 2,3,4,5-tetrahydropyridine-2,6-dicarboxylate N-succinyltransferase (EC 2.3.1.117). Genes: dapD (DEJ47_08460, A0A5P2B7F8)
  (S)-2,3,4,5-tetrahydrodipicolinate + succinyl-CoA + H2O = (S)-2-succinylamino-6-oxoheptanedioate + CoA [RHEA:17325]

Sub-pathway: DL-2,6-diaminopimelate from LL-2,6-diaminopimelate
Step 1 of 1: diaminopimelate epimerase (EC 5.1.1.7). Genes: dapF (DEJ47_28570, A0A5P2BHD5), dapF (DEJ47_24425, A0A5P2BLD2)
  (2S,6S)-2,6-diaminopimelate = meso-2,6-diaminopimelate [RHEA:15393]

Sub-pathway: L-lysine from DL-2,6-diaminopimelate
Step 1 of 1: diaminopimelate decarboxylase (EC 4.1.1.20). Genes: lysA (DEJ47_01665, A0A5P2B4C1), lysA (DEJ47_26280, A0A5P2BK03)
  meso-2,6-diaminopimelate + H(+) = L-lysine + CO2 [RHEA:15101]
